EMBL GEMs Henriciella aquimarina LMG 24711: Murein Recycling
Organism: Henriciella aquimarina LMG 24711
26 reactions and 22 genes.
The model file names no subsystems; reactions are grouped by the subsystem or pathway that their identifiers have in BiGG, VMH, KEGG or MetaCyc, so a group may be only a fragment of its pathway.

1. L-alanyl-gamma-glutamate epimerase (ALAGLUE), EC 5.1.1.20
   L-alanine-D-glutamate <-> L-alanine-L-glutamate  (cytosol)
   Genes: WP_084396896.1 or WP_084399213.1 or WP_084400028.1

2. L-alanyl-gamma-L-glutamate peptidase (LALGP), EC 3.4.13.18
   L-alanine-L-glutamate + H2O -> L-Alanine + L-Glutamate  (cytosol)

3. Murein D,D-endopeptidase (murein5px4p) (periplasm) (MDDEP3pp)
   H2O + Two disacharide linked murein units, pentapeptide crosslinked tetrapeptide (A2pm->D-ala) (middle of chain) -> Two linked disacharide pentapeptide and tetrapeptide murein units (uncrosslinked, middle of chain)  (periplasm)
   Genes: WP_084399952.1

4. Murein D,D-endopeptidase (murein4px4px4p) (periplasm) (MDDEP4pp)
   H2O + Three disacharide linked murein units (tetrapeptide crosslinked tetrapeptide (A2pm->D-ala) & tetrapeptide corsslinked tetrapeptide (A2pm->D-ala)) (middle of chain) -> Three disacharide linked murein units (tetrapeptide crosslinked tetrapeptide (A2pm->D-ala), one uncrosslinked tetrapaptide) (middle of chain)  (periplasm)
   Genes: WP_084399952.1

5. Murein lytic transglycosylase (murein4px4p4p) (periplasm) (MLTGY4pp)
   Three disacharide linked murein units (tetrapeptide crosslinked tetrapeptide (A2pm->D-ala), one uncrosslinked tetrapaptide) (middle of chain) -> N-Acetyl-D-glucosamine(anhydrous)N-Acetylmuramyl-tetrapeptide + Two disacharide linked murein units, tetrapeptide corsslinked tetrapeptide (A2pm->D-ala) (middle of chain)  (periplasm)
   Genes: WP_084396290.1 or WP_084396371.1 or WP_084397488.1 or WP_084398425.1 or WP_084399897.1

6. N-Acetyl-D-glucosamine(anhydrous)N-Acetylmuramyl-tetrapeptide amidase (periplasm) (AGM4PApp)
   N-Acetyl-D-glucosamine(anhydrous)N-Acetylmuramyl-tetrapeptide + H2O -> L-alanine-D-glutamate-meso-2,6-diaminoheptanedioate-D-alanine + N-Acetyl-D-glucosamine(anhydrous)N-Acetylmuramic acid  (periplasm)
   Genes: WP_084399830.1

7. GlcNAc-anhMurNAc transport in via proton symport (periplasm) (AGMt2pp)
   N-Acetyl-D-glucosamine(anhydrous)N-Acetylmuramic acid [periplasm] + H+ [periplasm] -> N-Acetyl-D-glucosamine(anhydrous)N-Acetylmuramic acid [cytosol] + H+ [cytosol]
   Genes: WP_084395769.1 or WP_084399199.1

8. N-Acetyl-D-glucosamine(anhydrous)N-Acetylmuramyl beta -1,4-N-acetylglucosaminidase (AGMH)
   N-Acetyl-D-glucosamine(anhydrous)N-Acetylmuramic acid + H2O -> N-Acetyl-D-glucosamine + 1,6-anhydrous-N-Acetylmuramate  (cytosol)
   Genes: WP_084395966.1 or WP_084398894.1

9. N-acetylglucosamine kinase (ACGAMK), EC 2.7.1.59
   N-Acetyl-D-glucosamine + ATP -> N-Acetyl-D-glucosamine 6-phosphate + ADP + H+  (cytosol)

10. 1,6-anhydrous-N-Acetylmuramate kinase (ANHMK)
   1,6-anhydrous-N-Acetylmuramate + ATP + H2O -> N-acetylmuramate 6-phosphate + ADP + H+  (cytosol)
   Genes: WP_084396139.1

11. GlcNAc-anhMurNAc tetrapeptide transport in via proton symport (periplasm) (AGM4Pt2pp)
   N-Acetyl-D-glucosamine(anhydrous)N-Acetylmuramyl-tetrapeptide [periplasm] + H+ [periplasm] -> N-Acetyl-D-glucosamine(anhydrous)N-Acetylmuramyl-tetrapeptide [cytosol] + H+ [cytosol]
   Genes: WP_084395769.1 or WP_084399199.1

12. N-Acetyl-D-glucosamine(anhydrous)N-Acetylmuramyl-tetrapeptide amidase (AGM4PA)
   N-Acetyl-D-glucosamine(anhydrous)N-Acetylmuramyl-tetrapeptide + H2O -> L-alanine-D-glutamate-meso-2,6-diaminoheptanedioate-D-alanine + N-Acetyl-D-glucosamine(anhydrous)N-Acetylmuramic acid  (cytosol)
   Genes: WP_084397909.1

13. Tetrapeptide L,D-carboxypeptidase (4PCP)
   L-alanine-D-glutamate-meso-2,6-diaminoheptanedioate-D-alanine + H2O -> L-alanine-D-glutamate-meso-2,6-diaminoheptanedioate + D-Alanine  (cytosol)

14. UDP-N-acetylmuramate:L-alanyl-gamma-D-glutamyl-meso-diaminopimelate ligase (UM3PL)
   L-alanine-D-glutamate-meso-2,6-diaminoheptanedioate + ATP + UDP-N-acetylmuramate -> ADP + H+ + Phosphate + UDP-N-acetylmuramoyl-L-alanyl-D-gamma-glutamyl-meso-2,6-diaminopimelate  (cytosol)

15. N-Acetyl-D-glucosamine(anhydrous)N-Acetylmuramyl-tetrapeptide beta -1,4-N-acetylglucosaminidase (AGM4PH)
   N-Acetyl-D-glucosamine(anhydrous)N-Acetylmuramyl-tetrapeptide + H2O -> N-Acetyl-D-glucosamine + 1,6-anhydrous-N-Acetylmuramyl-tetrapeptide  (cytosol)
   Genes: WP_084395966.1 or WP_084398894.1

16. Anhydrous-N-Acetylmuramyl-tetrapeptide amidase (AM4PA)
   1,6-anhydrous-N-Acetylmuramyl-tetrapeptide + H2O -> L-alanine-D-glutamate-meso-2,6-diaminoheptanedioate-D-alanine + 1,6-anhydrous-N-Acetylmuramate  (cytosol)
   Genes: WP_084397909.1

17. Murein D,D-endopeptidase (murein4px4p) (periplasm) (MDDEP1pp)
   H2O + Two disacharide linked murein units, tetrapeptide corsslinked tetrapeptide (A2pm->D-ala) (middle of chain) -> Two linked disacharide tetrapeptide murein units (uncrosslinked, middle of chain)  (periplasm)
   Genes: WP_084399952.1

18. Murein lytic transglycosylase (murein4p4p) (periplasm) (MLTGY1pp)
   Two linked disacharide tetrapeptide murein units (uncrosslinked, middle of chain) -> 2 N-Acetyl-D-glucosamine(anhydrous)N-Acetylmuramyl-tetrapeptide  (periplasm)
   Genes: WP_084396290.1 or WP_084396371.1 or WP_084397488.1 or WP_084398425.1 or WP_084399897.1

19. Murein L,D-endopeptidase (murein5px3p) (periplasm) (MLDEP2pp)
   H2O + Two disacharide linked murein units, pentapeptide corsslinked tripeptide (A2pm->A2pm) (middle of chain) -> Two linked disacharide pentapeptide and tripeptide murein units (uncrosslinked, middle of chain)  (periplasm)
   Genes: WP_084395884.1 or WP_084397791.1 or WP_084397792.1 or WP_084399453.1 or WP_084399634.1 or WP_084399827.1

20. Murein lytic transglycosylase (murein4p3p) (periplasm) (MLTGY2pp)
   Two linked disacharide tetrapeptide and tripeptide murein units (uncrosslinked, middle of chain) -> N-Acetyl-D-glucosamine(anhydrous)N-Acetylmuramyl-tripeptide + N-Acetyl-D-glucosamine(anhydrous)N-Acetylmuramyl-tetrapeptide  (periplasm)
   Genes: WP_084396290.1 or WP_084396371.1 or WP_084397488.1 or WP_084398425.1 or WP_084399897.1

21. N-Acetyl-D-glucosamine(anhydrous)N-Acetylmuramyl-tripeptide amidase (periplasm) (AGM3PApp)
   N-Acetyl-D-glucosamine(anhydrous)N-Acetylmuramyl-tripeptide + H2O -> L-alanine-D-glutamate-meso-2,6-diaminoheptanedioate + N-Acetyl-D-glucosamine(anhydrous)N-Acetylmuramic acid  (periplasm)
   Genes: WP_084399830.1

22. GlcNAc-anhMurNAc tripeptide transport in via proton symport (periplasm) (AGM3Pt2pp)
   N-Acetyl-D-glucosamine(anhydrous)N-Acetylmuramyl-tripeptide [periplasm] + H+ [periplasm] -> N-Acetyl-D-glucosamine(anhydrous)N-Acetylmuramyl-tripeptide [cytosol] + H+ [cytosol]
   Genes: WP_084395769.1 or WP_084399199.1

23. N-Acetyl-D-glucosamine(anhydrous)N-Acetylmuramyl-tripeptide amidase (AGM3PA)
   N-Acetyl-D-glucosamine(anhydrous)N-Acetylmuramyl-tripeptide + H2O -> L-alanine-D-glutamate-meso-2,6-diaminoheptanedioate + N-Acetyl-D-glucosamine(anhydrous)N-Acetylmuramic acid  (cytosol)
   Genes: WP_084397909.1

24. N-Acetyl-D-glucosamine(anhydrous)N-Acetylmuramyl-tripeptide beta -1,4-N-acetylglucosaminidase (AGM3PH)
   N-Acetyl-D-glucosamine(anhydrous)N-Acetylmuramyl-tripeptide + H2O -> N-Acetyl-D-glucosamine + 1,6-anhydrous-N-Acetylmuramyl-tripeptide  (cytosol)
   Genes: WP_084395966.1 or WP_084398894.1

25. Anhydrous-N-Acetylmuramyl-tripeptide amidase (AM3PA)
   1,6-anhydrous-N-Acetylmuramyl-tripeptide + H2O -> L-alanine-D-glutamate-meso-2,6-diaminoheptanedioate + 1,6-anhydrous-N-Acetylmuramate  (cytosol)
   Genes: WP_084397909.1

26. Murein lytic transglycosylase (murein3p3p) (periplasm) (MLTGY3pp)
   Two linked disacharide tripeptide murein units (uncrosslinked, middle of chain) -> 2 N-Acetyl-D-glucosamine(anhydrous)N-Acetylmuramyl-tripeptide  (periplasm)
   Genes: WP_084396290.1 or WP_084396371.1 or WP_084397488.1 or WP_084398425.1 or WP_084399897.1

Genes: WP_084397909.1, WP_084399830.1, WP_084395966.1, WP_084398894.1, WP_084395769.1, WP_084399199.1, WP_084396896.1, WP_084399213.1, WP_084400028.1, WP_084396139.1, WP_084399952.1, WP_084395884.1, WP_084397791.1, WP_084397792.1, WP_084399453.1, WP_084399634.1, WP_084399827.1, WP_084396290.1, WP_084396371.1, WP_084397488.1, WP_084398425.1, WP_084399897.1